3,4-dihydroxybenzoate biosynthesis in Pseudarthrobacter psychrotolerans

Class: Aromatic compound metabolism. Proteins placed by automatic annotation (unreviewed entries).

Sub-pathway: 3,4-dihydroxybenzoate from 3-dehydroquinate
Step 2 of 2: 3-dehydroshikimate dehydratase (EC 4.2.1.118). Genes: GU243_16310 (A0A6P1NU26)
  3-dehydroshikimate = 3,4-dihydroxybenzoate + H2O [RHEA:24848]
